AGORA2 Lactobacillus animalis ERR2221125: Starch and sucrose metabolism
Organism: Lactobacillus animalis ERR2221125
19 reactions and 11 genes.
Reactions are grouped by the subsystem they have in other AGORA2 strains.

reaction | equation | compartment | EC | gene rule | PMID
1,4-beta-D-Glucan glucohydrolase | cellobiose + H2O => 2 D-glucose | cytoplasm | 3.2.1.21 | ERR2221125.contigs.RAST.CDS.1698 or ERR2221125.contigs.RAST.CDS.371 | -
beta-glucosidase (methyl-alpha-D-glucoside) | H2O + alpha-Methyl-D-glucoside <=> D-glucose + methanol | cytoplasm | 3.2.1.21 | ERR2221125.contigs.RAST.CDS.371 or ERR2221125.contigs.RAST.CDS.1698 | -
beta-glucosidase | H2O + beta-Methylglucoside <=> D-glucose + methanol | cytoplasm | 3.2.1.21 | ERR2221125.contigs.RAST.CDS.1698 or ERR2221125.contigs.RAST.CDS.371 | -
Maltose phosphorylase | Maltose + phosphate <=> beta D-Glucose 1-phosphate + D-glucose | cytoplasm | 2.4.1.8 | ERR2221125.contigs.RAST.CDS.2091 and ERR2221125.contigs.RAST.CDS.2091 | -
alpha,alpha-Trehalose:orthophosphate beta-D-glucosyltransferase | phosphate + Trehalose <=> beta D-Glucose 1-phosphate + D-glucose | cytoplasm | 2.4.1.64 | ERR2221125.contigs.RAST.CDS.2091 and ERR2221125.contigs.RAST.CDS.2091 | -
Maltodextrin glucosidase (dextrin) | Dextrin + 5 H2O => 6 D-glucose | cytoplasm | 3.2.1.20 | ERR2221125.contigs.RAST.CDS.964 | -
beta-fructofuranosidase | H2O + Sucrose 6-phosphate => D-Fructose + D-Glucose 6-phosphate | cytoplasm | 3.2.1.26 | ERR2221125.contigs.RAST.CDS.49 or ERR2221125.contigs.RAST.CDS.973 | -
glycogen synthase (ADPGlc) | ADP alpha-D-glucoside(2-) => ADP + Glycogen + H+ | cytoplasm | 2.4.1.21 | ERR2221125.contigs.RAST.CDS.896 | -
glycogen phosphorylase | Glycogen + phosphate => D-Glucose 1-phosphate | cytoplasm | - | ERR2221125.contigs.RAST.CDS.895 | -
Isomaltose 6-alpha-D-glucanohydrolase | H2O + Isomaltose, Brachiose => 2 D-glucose | cytoplasm | 3.2.1.10 | ERR2221125.contigs.RAST.CDS.964 | -
maltose-6-phosphate hydrolase | H2O + Maltose 6-phosphate => D-Glucose 6-phosphate + D-glucose | cytoplasm | 3.2.1.122 | ERR2221125.contigs.RAST.CDS.2119 | -
Maltodextrin glucosidase (maltoheptaose) | H2O + maltoheptaose => D-glucose + Maltohexaose | cytoplasm | 3.2.1.1 | ERR2221125.contigs.RAST.CDS.964 | -
Maltodextrin glucosidase (maltohexaose) | H2O + Maltohexaose => D-glucose + maltopentaose | cytoplasm | 3.2.1.1 | ERR2221125.contigs.RAST.CDS.964 | -
Maltodextrin glucosidase (maltopentaose) | H2O + maltopentaose => D-glucose + Maltotetraose | cytoplasm | 3.2.1.1 | ERR2221125.contigs.RAST.CDS.964 | -
Maltodextrin glucosidase (maltotetraose) | H2O + Maltotetraose => D-glucose + maltotriose | cytoplasm | 3.2.1.1 | ERR2221125.contigs.RAST.CDS.964 | -
Maltodextrin Glucosidase (Maltotriose) | H2O + maltotriose => D-glucose + Maltose | cytoplasm | 3.2.1.20 | ERR2221125.contigs.RAST.CDS.964 | -
Alpha-Glucosidase | H2O + Maltose => 2 D-glucose | cytoplasm | 3.2.1.20 | ERR2221125.contigs.RAST.CDS.964 | -
maltose O-acetyltransferase | Acetyl-CoA + Maltose <=> Acetyl-maltose + CoA | cytoplasm | 2.3.1.79 | ERR2221125.contigs.RAST.CDS.642 | -
trehalose-6-phosphate hydrolase | H2O + alpha,alpha-Trehalose 6-phosphate => D-Glucose 6-phosphate + D-glucose | cytoplasm | 3.2.1.93 | ERR2221125.contigs.RAST.CDS.1192 | -

Genes: ERR2221125.contigs.RAST.CDS.1698, ERR2221125.contigs.RAST.CDS.371, ERR2221125.contigs.RAST.CDS.964, ERR2221125.contigs.RAST.CDS.49, ERR2221125.contigs.RAST.CDS.973, ERR2221125.contigs.RAST.CDS.895, ERR2221125.contigs.RAST.CDS.896, ERR2221125.contigs.RAST.CDS.2119, ERR2221125.contigs.RAST.CDS.642, ERR2221125.contigs.RAST.CDS.2091, ERR2221125.contigs.RAST.CDS.1192